Protein lipoylation via endogenous pathway in Plasmodium knowlesi strain H

Class: Protein modification. Proteins placed by automatic annotation (unreviewed entries).

Sub-pathway: protein N(6)-(lipoyl)lysine from octanoyl-[acyl-carrier-protein]
Step 2 of 2: lipoyl synthase (EC 2.8.1.8). Genes: lipA (PKNH_1256700, A0A679L6J9)
  [[Fe-S] cluster scaffold protein carrying a second [4Fe-4S](2+) cluster] + N(6)-octanoyl-L-lysyl-[protein] + 2 oxidized [2Fe-2S]-[ferredoxin] + 2 S-adenosyl-L-methionine + 4 H(+) = [[Fe-S] cluster scaffold protein] + N(6)-[(R)-dihydrolipoyl]-L-lysyl-[protein] + 4 Fe(3+) + 2 hydrogen sulfide + 2 5'-deoxyadenosine + 2 L-methionine + 2 reduced [2Fe-2S]-[ferredoxin] [RHEA:16585]
